# Amino sugar and nucleotide sugar metabolism - Acinetobacter suaedae
KEGG pathway asue00520
Organism: Acinetobacter suaedae (Prokaryotes > Bacteria > other Gammaproteobacteria > Acinetobacter)
Derived from the reference map by orthology, which does not show that the pathway is active here.
Only part of this genome's gene assignments is listed here.
Class: Metabolism > Glycan biosynthesis and metabolism

[UDP-MurNAc biosynthesis, Fru-6P => UDP-MurNAc (module M00995, complete in this genome)]
Step 1: D-Fructose 6-phosphate => D-Glucosamine 6-phosphate. L-Glutamine + D-Fructose 6-phosphate <=> L-Glutamate + D-Glucosamine 6-phosphate (R00768, EC 2.6.1.16). Catalysed by glutamine---fructose-6-phosphate transaminase (isomerizing): glmS (F2A31_00330).
Step 2: D-Glucosamine 6-phosphate <=> alpha-D-Glucosamine 1-phosphate. alpha-D-Glucosamine 1-phosphate <=> D-Glucosamine 6-phosphate (R02060, EC 5.4.2.10). Catalysed by phosphoglucosamine mutase: glmM (F2A31_00745).
Step 3: alpha-D-Glucosamine 1-phosphate => N-Acetyl-alpha-D-glucosamine 1-phosphate. Acetyl-CoA + alpha-D-Glucosamine 1-phosphate <=> CoA + N-Acetyl-alpha-D-glucosamine 1-phosphate (R05332, EC 2.3.1.157). Catalysed by bifunctional UDP-N-acetylglucosamine pyrophosphorylase / glucosamine-1-phosphate N-acetyltransferase: glmU (F2A31_00335).
Step 4: N-Acetyl-alpha-D-glucosamine 1-phosphate => UDP-N-acetyl-alpha-D-glucosamine. UTP + N-Acetyl-alpha-D-glucosamine 1-phosphate <=> Diphosphate + UDP-N-acetyl-alpha-D-glucosamine (R00416, EC 2.7.7.23). Catalysed by bifunctional UDP-N-acetylglucosamine pyrophosphorylase / glucosamine-1-phosphate N-acetyltransferase: glmU.
Step 5: UDP-N-acetyl-alpha-D-glucosamine => UDP-N-acetyl-3-(1-carboxyvinyl)-D-glucosamine. Phosphoenolpyruvate + UDP-N-acetyl-alpha-D-glucosamine <=> UDP-N-acetyl-3-(1-carboxyvinyl)-D-glucosamine + Orthophosphate (R00660, EC 2.5.1.7). Catalysed by UDP-N-acetylglucosamine 1-carboxyvinyltransferase: murA (F2A31_12445).
Step 6: UDP-N-acetyl-3-(1-carboxyvinyl)-D-glucosamine => UDP-N-acetylmuramate. UDP-N-acetylmuramate + NAD+ <=> UDP-N-acetyl-3-(1-carboxyvinyl)-D-glucosamine + NADH + H+ (R03191, EC 1.3.1.98). Catalysed by UDP-N-acetylmuramate dehydrogenase: murB (F2A31_08695). Alternatively: UDP-N-acetylmuramate + NADP+ <=> UDP-N-acetyl-3-(1-carboxyvinyl)-D-glucosamine + NADPH + H+ (R03192, EC 1.3.1.98). Catalysed by UDP-N-acetylmuramate dehydrogenase: murB.

[Further reactions]
  D-Glucose 1-phosphate <=> UDP-glucose. UTP + D-Glucose 1-phosphate <=> Diphosphate + UDP-glucose (R00289, EC 2.7.7.9). Catalysed by UTP--glucose-1-phosphate uridylyltransferase: galU (F2A31_15250).
  Chitobiose => N-Acetyl-D-glucosamine. Chitobiose + H2O <=> 2 N-Acetyl-D-glucosamine (R00022, EC 3.2.1.52). Catalysed by beta-N-acetylhexosaminidase: nagZ (F2A31_02390).

[Modules complete in this genome]
  UDP-GlcNAc biosynthesis, prokaryotes, Fru-6P => UDP-GlcNAc (M00909)
  UDP-MurNAc biosynthesis, Fru-6P => UDP-MurNAc (M00995)
